A KEGG organism pathway
Organism: Parasphingorhabdus cellanae (Prokaryotes > Bacteria > Alphaproteobacteria > Parasphingorhabdus)
Projected from a reference pathway through KEGG orthologs, so not all of it need apply to this organism.
Only part of this genome's gene assignments is listed here.

## Interactions and regulation (reference wiring, genes placed by orthology)
* J4G78_07235 [ampC] inhibits beta-Lactam antibiotics.
* beta-Lactam antibiotics inhibits J4G78_03695 [mrcA]/J4G78_10850 [mrcA]/J4G78_15050 [mrcA], mrdA, J4G78_15360 [ftsI] and the complex of J4G78_09070 [acrA] + J4G78_04635 [tolC].
* beta-Lactam antibiotics indirectly activates J4G78_14200 [oppF].
* J4G78_14200 [oppF] indirectly activates nagZ.
* bla inhibits beta-Lactam antibiotics.

## Genes
* nagZ (J4G78_15245): beta-N-acetylhexosaminidase [K01207; EC 3.2.1.52]
* J4G78_07235: beta-lactamase [K01467; EC 3.5.2.6]
* J4G78_09070: efflux RND transporter periplasmic adaptor subunit [K03585]
* J4G78_15360: penicillin-binding protein 2 [K03587; EC 3.4.16.4]
* J4G78_03695: PBP1A family penicillin-binding protein [K05366; EC 2.4.99.28, 3.4.16.4]
* J4G78_10850: PBP1A family penicillin-binding protein [K05366; EC 2.4.99.28, 3.4.16.4]
* J4G78_15050: PBP1A family penicillin-binding protein [K05366; EC 2.4.99.28, 3.4.16.4]
* mrdA (J4G78_02095): penicillin-binding protein 2 [K05515; EC 3.4.16.4]
* J4G78_14200: ABC transporter ATP-binding protein [K10823]
* J4G78_04635: TolC family outer membrane protein [K12340]
* bla (J4G78_02140): class A beta-lactamase [K17836; EC 3.5.2.6]
* bla (J4G78_05475): class A beta-lactamase [K17836; EC 3.5.2.6]
* bla (J4G78_09655): subclass B3 metallo-beta-lactamase [K17837; EC 3.5.2.6]
* J4G78_08090: hypothetical protein [K18143; EC 2.7.13.3]

The pathway described above: beta-Lactam resistance - Parasphingorhabdus cellanae
KEGG pathway parj01501
Class: Human Diseases > Drug resistance: antimicrobial

The beta-lactam antibiotics are the most widely used group of antibiotics, which exert their effect by interfering with the structural crosslinking of peptidoglycans in bacterial cell walls. Over the past decades, a rapid increase in the number of beta-lactam-resistant clinical isolates is observed. Bacterial resistance to beta-lactam antibiotics can be achieved by any of the following strategies: producing inactivating enzymes called beta-lactamases, altering the beta-lactam targets of penicillin-binding proteins (PBPs), reducing transport of beta-lactams into the periplasmic space via changes in porins, and using the mechanisms for exclusion of beta-lactams by way of efflux pumps. Resistance may result from intrinsic properties of organisms, through gene mutations, and through plasmid- and transposon-specified genes.

## Modules complete in this genome
* beta-Lactam resistance, Bla system (M00627)
